A KEGG organism pathway
Organism: Tardiphaga sp. 709 (Prokaryotes > Bacteria > Alphaproteobacteria > Tardiphaga)
Genes are placed on KEGG's reference pathway by orthology. The organism may not use every step.
Only part of this genome's gene assignments is listed here.

## Reaction sequence 1 (genes listed for only part of it)
(1) Sedoheptulose 7-phosphate => D-glycero-beta-D-manno-Heptose 7-phosphate. Reaction R05645.
(2) D-glycero-beta-D-manno-Heptose 7-phosphate => D-glycero-beta-D-manno-Heptose 1,7-bisphosphate. ATP + D-glycero-beta-D-manno-Heptose 7-phosphate <=> ADP + D-glycero-beta-D-manno-Heptose 1,7-bisphosphate (R05646, EC 2.7.1.167). Catalysed by D-beta-D-heptose 7-phosphate kinase / D-beta-D-heptose 1-phosphate adenosyltransferase: rfaE1 (RSO67_27800).
(3) D-glycero-beta-D-manno-Heptose 1,7-bisphosphate => D-glycero-beta-D-manno-Heptose 1-phosphate. Reaction R05647.
(4) D-glycero-beta-D-manno-Heptose 1-phosphate => ADP-D-glycero-beta-D-manno-heptose. ATP + D-glycero-beta-D-manno-Heptose 1-phosphate <=> Diphosphate + ADP-D-glycero-beta-D-manno-heptose (R05644, EC 2.7.7.70). Catalysed by D-beta-D-heptose 7-phosphate kinase / D-beta-D-heptose 1-phosphate adenosyltransferase: rfaE1.
(5) ADP-D-glycero-beta-D-manno-heptose <=> ADP-L-glycero-beta-D-manno-heptose (R05176, EC 5.1.3.20). Catalysed by ADP-L-glycero-D-manno-heptose 6-epimerase: rfaD (RSO67_27795).

## Reaction sequence 2 (genes listed for only part of it)
(1) D-Glucose 1-phosphate <=> CDP-glucose. CTP + D-Glucose 1-phosphate <=> Diphosphate + CDP-glucose (R00956, EC 2.7.7.33). Catalysed by glucose-1-phosphate cytidylyltransferase: rfbF (RSO67_27455).
(2) CDP-glucose => CDP-4-dehydro-6-deoxy-D-glucose. CDP-glucose <=> CDP-4-dehydro-6-deoxy-D-glucose + H2O (R02426, EC 4.2.1.45). Catalysed by CDP-glucose 4,6-dehydratase: rfbG (RSO67_27440).
(3) CDP-4-dehydro-6-deoxy-D-glucose => CDP-4-dehydro-3,6-dideoxy-D-glucose. Reaction R03391 or R03392.
(4) CDP-4-dehydro-3,6-dideoxy-D-glucose => CDP-abequose. Reaction R08711.

## Further reactions
  D-Arabinose 5-phosphate => 3-Deoxy-D-manno-octulosonate 8-phosphate. 3-Deoxy-D-manno-octulosonate 8-phosphate + Orthophosphate <=> Phosphoenolpyruvate + D-Arabinose 5-phosphate + H2O (R03254, EC 2.5.1.55). Catalysed by 2-dehydro-3-deoxyphosphooctonate aldolase (KDO 8-P synthase): kdsA (RSO67_00515).
  N-Acetyl-alpha-D-glucosamine 1-phosphate => UDP-N-acetyl-alpha-D-glucosamine. UTP + N-Acetyl-alpha-D-glucosamine 1-phosphate <=> Diphosphate + UDP-N-acetyl-alpha-D-glucosamine (R00416, EC 2.7.7.23). Catalysed by bifunctional UDP-N-acetylglucosamine pyrophosphorylase / glucosamine-1-phosphate N-acetyltransferase: glmU (RSO67_01005).

The pathway described above: O-Antigen nucleotide sugar biosynthesis - Tardiphaga sp. 709
KEGG pathway tard00541
Class: Metabolism > Glycan biosynthesis and metabolism
